Pathway: Viral life cycle - HIV-1 - Streptococcus ruminantium
KEGG pathway srq03250
Organism: Streptococcus ruminantium (Prokaryotes > Bacteria > Bacilli > Streptococcus)
Derived from the reference map by orthology, which does not show that the pathway is active here.
Class: Genetic Information Processing > Information processing in viruses

Genes
- SR187_7205: peptidylprolyl isomerase [K03767; EC 5.2.1.8]
